TSHB
Organism: Bos taurus
Protein name: Thyrotropin subunit beta

Receptors in cell-cell communication lists:
TSHR (Thyrotropin receptor): listed by ConnectomeDB2025; inferred from the human pair; PMID 15571461, 2558651